Polypeptide chain elongation in Streptomyces bathyalis

Class: Protein biosynthesis. Proteins placed by automatic annotation (unreviewed entries).

Other members. Genes: efp (G4Z16_29455, A0A7T1TBE6)
